Biotin biosynthesis in Micromonospora chokoriensis

Class: Cofactor biosynthesis. Proteins placed by automatic annotation (unreviewed entries).

Sub-pathway: 7,8-diaminononanoate from 8-amino-7-oxononanoate (SAM route)
Step 1 of 1: adenosylmethionine--8-amino-7-oxononanoate transaminase (EC 2.6.1.62). Genes: bioA (GA0070612_5263, A0A1C4YUP4)
  (8S)-8-amino-7-oxononanoate + S-adenosyl-L-methionine = S-adenosyl-4-methylsulfanyl-2-oxobutanoate + (7R,8S)-7,8-diammoniononanoate [RHEA:16861]

Sub-pathway: biotin from 7,8-diaminononanoate
Step 1 of 2: dethiobiotin synthase (EC 6.3.3.3). Genes: bioD (GA0070612_5841, A0A1C4Z5X3)
  (7R,8S)-7,8-diammoniononanoate + CO2 + ATP = (4R,5S)-dethiobiotin + ADP + phosphate + 3 H(+) [RHEA:15805]
Step 2 of 2: biotin synthase (EC 2.8.1.6). Genes: bioB (GA0070612_5843, A0A1C4Z5S1)
  (4R,5S)-dethiobiotin + (sulfur carrier)-SH + 2 reduced [2Fe-2S]-[ferredoxin] + 2 S-adenosyl-L-methionine = (sulfur carrier)-H + biotin + 2 5'-deoxyadenosine + 2 L-methionine + 2 oxidized [2Fe-2S]-[ferredoxin] [RHEA:22060]
